Organism: Solanum tuberosum
Source: MapMan bin assignment (Mercator4 v7, UniTato)

Genes assigned to this bin (4):
Soltu.DM.05G020610, Soltu.DM.06G005840, Soltu.DM.05G020600, Soltu.DM.03G031100

MapMan bin: Protein translocation > endoplasmic reticulum > Sec61 translocation complex > subunit beta
Identifier: 23.3.3.2
Parent bin: Protein translocation > endoplasmic reticulum > Sec61 translocation complex
